Cofactor and Prosthetic Group Biosynthesis in Gordonia rhizosphera NBRC 16068
Subsystem of EMBL GEMs Gordonia rhizosphera NBRC 16068, a genome-scale metabolic model of Gordonia rhizosphera NBRC 16068. It holds 125 reactions and 120 genes.
The model file names no subsystems; reactions are grouped by the subsystem or pathway that their identifiers have in BiGG, VMH, KEGG or MetaCyc, so a group may be only a fragment of its pathway.

reaction | equation | compartment | EC | gene rule | PMID
4-amino-4-deoxychorismate synthase | Chorismate + L-Glutamine => 4-amino-4-deoxychorismate + L-Glutamate | cytosol | 2.6.1.85 | WP_006335236.1 and WP_006336370.1 | -
4-aminobenzoate synthase | 4-amino-4-deoxychorismate => 4-Aminobenzoate + H+ + Pyruvate | cytosol | 4.1.3.38 | WP_040530745.1 | -
Dihydropteroate synthase | 4-Aminobenzoate + 6-hydroxymethyl-dihydropterin pyrophosphate => Dihydropteroate + Diphosphate | cytosol | 2.5.1.15 | WP_006334329.1 or WP_040530448.1 or WP_085948737.1 | -
Dihydrofolate synthase | ATP + Dihydropteroate + L-Glutamate => ADP + 7,8-Dihydrofolate + H+ + Phosphate | cytosol | 6.3.2.17 | WP_040533706.1 or WP_083877425.1 | -
Dihydrofolate reductase | 7,8-Dihydrofolate + H+ + NADPH <=> NADP+ + 5,6,7,8-Tetrahydrofolate | cytosol | 1.5.1.3 | WP_006335932.1 | -
1-deoxy-D-xylulose 5-phosphate synthase | Glyceraldehyde 3-phosphate + H+ + Pyruvate => CO2 + 1-deoxy-D-xylulose 5-phosphate | cytosol | 2.2.1.7 | WP_051999005.1 | -
1-deoxy-D-xylulose reductoisomerase | 1-deoxy-D-xylulose 5-phosphate + H+ + NADPH => 2-C-methyl-D-erythritol 4-phosphate + NADP+ | cytosol | 1.1.1.267 | WP_006331351.1 | -
2-C-methyl-D-erythritol 4-phosphate cytidylyltransferase | 2-C-methyl-D-erythritol 4-phosphate + CTP + H+ => 4-(cytidine 5'-diphospho)-2-C-methyl-D-erythritol + Diphosphate | cytosol | 2.7.7.60 | WP_006338349.1 | -
4-(cytidine 5'-diphospho)-2-C-methyl-D-erythritol kinase | 4-(cytidine 5'-diphospho)-2-C-methyl-D-erythritol + ATP => 2-phospho-4-(cytidine 5'-diphospho)-2-C-methyl-D-erythritol + ADP + H+ | cytosol | 2.7.1.148 | WP_006329553.1 | -
2-C-methyl-D-erythritol 2,4-cyclodiphosphate synthase | 2-phospho-4-(cytidine 5'-diphospho)-2-C-methyl-D-erythritol => 2-C-methyl-D-erythritol 2,4-cyclodiphosphate + CMP | cytosol | 4.6.1.12 | WP_006338355.1 | -
2C-methyl-D-erythritol 2,4 cyclodiphosphate dehydratase | 2-C-methyl-D-erythritol 2,4-cyclodiphosphate + NADH => 1-hydroxy-2-methyl-2-(E)-butenyl 4-diphosphate + H2O + NAD+ | cytosol | - | WP_006336152.1 or WP_040530429.1 | -
1-hydroxy-2-methyl-2-(E)-butenyl 4-diphosphate reductase (dmpp) | H+ + 1-hydroxy-2-methyl-2-(E)-butenyl 4-diphosphate + NADH => Dimethylallyl diphosphate + H2O + NAD+ | cytosol | 1.17.1.2 | WP_006332192.1 or WP_006335831.1 | -
Dimethylallyltranstransferase | Dimethylallyl diphosphate + Isopentenyl diphosphate => Geranyl diphosphate + Diphosphate | cytosol | 2.5.1.1 | WP_006338530.1 | -
Geranyltranstransferase | Geranyl diphosphate + Isopentenyl diphosphate => Farnesyl diphosphate + Diphosphate | cytosol | 2.5.1.10 | WP_006332242.1 or WP_006338530.1 | -
Octaprenyl pyrophosphate synthase | Farnesyl diphosphate + 5 Isopentenyl diphosphate => All-trans-Octaprenyl diphosphate + 5 Diphosphate | cytosol | 2.5.1.90 | WP_006331031.1 | -
1,4-dihydroxy-2-naphthoate octaprenyltransferase | 1,4-Dihydroxy-2-naphthoate + All-trans-Octaprenyl diphosphate => 2-Demethylmenaquinone 8 + CO2 + H+ + Diphosphate | cytosol | - | WP_006334275.1 | -
S-adenosylmethione:2-demethylmenaquinone methyltransferase | 2-Demethylmenaquinone 8 + S-Adenosyl-L-methionine => S-Adenosyl-L-homocysteine + H+ + Menaquinone 8 | cytosol | - | WP_083877246.1 | -
Isopentenyl-diphosphate D-isomerase | Isopentenyl diphosphate <=> Dimethylallyl diphosphate | cytosol | 5.3.3.2 | WP_051999093.1 | -
1-hydroxy-2-methyl-2-(E)-butenyl 4-diphosphate reductase (ipdp) | H+ + 1-hydroxy-2-methyl-2-(E)-butenyl 4-diphosphate + NADH => H2O + Isopentenyl diphosphate + NAD+ | cytosol | 1.17.1.2 | WP_006332192.1 or WP_006335831.1 | -
Pyridoxine 5'-phosphate synthase | 1-deoxy-D-xylulose 5-phosphate + NAD+ + O-Phospho-4-hydroxy-L-threonine => CO2 + H+ + 2 H2O + NADH + Pyridoxine 5'-phosphate + Phosphate | cytosol | - | - | -
Pyridoxine 5'-phosphate oxidase | O2 + Pyridoxine 5'-phosphate => Hydrogen peroxide + Pyridoxal 5'-phosphate | cytosol | 1.4.3.5 | WP_006332175.1 or WP_006334915.1 or WP_051998762.1 | -
D-alanine transaminase | D-Alanine + Pyridoxal 5'-phosphate => Pyridoxamine 5'-phosphate + Pyruvate | cytosol | - | WP_006329905.1 | -
Hypothetical enyme | H2O + Pyridoxamine 5'-phosphate => Phosphate + Pyridoxamine | cytosol | 3.1.3.74 | WP_006336947.1 | -
Pyridoxamine 5'-phosphate oxidase | H2O + O2 + Pyridoxamine 5'-phosphate => Hydrogen peroxide + Ammonium + Pyridoxal 5'-phosphate | cytosol | 1.4.3.5 | WP_006332175.1 or WP_006334915.1 or WP_051998762.1 | -
Alanine transaminase | L-Alanine + Pyridoxal 5'-phosphate => Pyridoxamine 5'-phosphate + Pyruvate | cytosol | - | WP_006329905.1 | -
Pyridoxal 5-phosphate phosphatase | H2O + Pyridoxal 5'-phosphate => Phosphate + Pyridoxal | cytosol | 3.1.3.74 | WP_006336492.1 or WP_006336947.1 | -
Pyridoxal kinase | ATP + Pyridoxal => ADP + H+ + Pyridoxal 5'-phosphate | cytosol | 2.7.1.35 | - | -
Pyridoxine 5-phosphate phosphatase | H2O + Pyridoxine 5'-phosphate => Phosphate + Pyridoxine | cytosol | 3.1.3.74 | WP_006336947.1 | -
Thiazole phosphate synthesis | ATP + L-Cysteine + 1-deoxy-D-xylulose 5-phosphate + L-Tyrosine => 4-Methyl-5-(2-phosphoethyl)-thiazole + L-Alanine + AMP + CO2 + H+ + H2O + Diphosphate + 4-Hydroxy-benzyl alcohol | cytosol | - | WP_006331263.1 or WP_085948690.1 | -
Thiamine-phosphate diphosphorylase | 2-Methyl-4-amino-5-hydroxymethylpyrimidine diphosphate + 4-Methyl-5-(2-phosphoethyl)-thiazole + H+ => Diphosphate + Thiamin monophosphate | cytosol | 2.5.1.3 | WP_006331269.1 | -
Thiamine-phosphate kinase | ATP + Thiamin monophosphate => ADP + Thiamine diphosphate | cytosol | 2.7.4.16 | WP_006335033.1 or WP_006336858.1 | -
2-oxoglutarate decarboxylase | 2-Oxoglutarate + H+ + Thiamine diphosphate => CO2 + Succinate semialdehyde-thiamin diphosphate anion | cytosol | 4.1.1.71 | WP_006331022.1 | -
2-succinyl-6-hydroxy-2,4-cyclohexadiene 1-carboxylate synthase | Isochorismate + Succinate semialdehyde-thiamin diphosphate anion => 2-Succinyl-6-hydroxy-2,4-cyclohexadiene-1-carboxylate + Pyruvate + Thiamine diphosphate | cytosol | - | WP_006331022.1 | -
O-succinylbenzoate-CoA synthase | 2-Succinyl-6-hydroxy-2,4-cyclohexadiene-1-carboxylate => H2O + O-Succinylbenzoate | cytosol | 4.2.1.113 | WP_006332480.1 | -
O-succinylbenzoate-CoA ligase | ATP + CoA + O-Succinylbenzoate => AMP + Diphosphate + O-Succinylbenzoyl-CoA | cytosol | 6.2.1.26 | WP_006338479.1 or WP_040532281.1 | -
1,4-dihydroxy-2-napthoyl-CoA synthase | H+ + O-Succinylbenzoyl-CoA => 1,4-dihydroxy-2-napthoyl-CoA + H2O | cytosol | - | WP_006332165.1 | -
1,4-dihydroxy-2-napthoyl-CoA thioesterase | 1,4-dihydroxy-2-napthoyl-CoA + H2O => CoA + 1,4-Dihydroxy-2-naphthoate + H+ | cytosol | - | - | -
Naphthoate synthase | O-Succinylbenzoyl-CoA => CoA + 1,4-Dihydroxy-2-naphthoate | cytosol | 4.1.3.36 | WP_006331014.1 or WP_006332165.1 or WP_006337924.1 | -
Glutamyl-tRNA synthetase | ATP + L-Glutamate + TRNA (Glu) => AMP + L-Glutamyl-tRNA(Glu) + Diphosphate | cytosol | 6.1.1.24 | WP_006329967.1 | -
Glutamyl-tRNA reductase | L-Glutamyl-tRNA(Glu) + H+ + NADPH => L-Glutamate 1-semialdehyde + NADP+ + TRNA (Glu) | cytosol | 1.2.1.70 | WP_006338396.1 | -
Glutamate-1-semialdehyde aminotransferase | L-Glutamate 1-semialdehyde <=> 5-Amino-4-oxopentanoate | cytosol | 5.4.3.8 | WP_040532439.1 | -
Porphobilinogen synthase | 2 5-Amino-4-oxopentanoate => H+ + 2 H2O + Porphobilinogen | cytosol | 4.2.1.24 | WP_006338399.1 | -
Hydroxymethylbilane synthase | H2O + 4 Porphobilinogen => Hydroxymethylbilane + 4 Ammonium | cytosol | 4.3.1.8 | WP_040533576.1 | -
Uroporphyrinogen-III synthase | Hydroxymethylbilane => H2O + Uroporphyrinogen III | cytosol | 4.2.1.75 | WP_006330108.1 or WP_040533526.1 | -
Uroporphyrinogen methyltransferase | 2 S-Adenosyl-L-methionine + Uroporphyrinogen III => 2 S-Adenosyl-L-homocysteine + Dihydrosirohydrochlorin + H+ | cytosol | 2.1.1.107 | WP_006330108.1 or WP_006330491.1 | -
Sirohydrochlorin dehydrogenase (NAD) | Dihydrosirohydrochlorin + NAD+ => H+ + NADH + Sirohydrochlorin | cytosol | 1.3.1.76 | WP_006330491.1 | -
Sirohydrochlorin ferrochelatase | Fe2+ + Sirohydrochlorin => 3 H+ + Siroheme | cytosol | 4.99.1.4 | WP_006330491.1 | -
SHCHD3 | Dihydrosirohydrochlorin + NAD+ => H+ + NADH + Sirohydrochlorin 2 | cytosol | - | WP_006330491.1 | -
Uroporphyrinogen decarboxylase (uroporphyrinogen III) | 4 H+ + Uroporphyrinogen III => 4 CO2 + Coproporphyrinogen III | cytosol | 4.1.1.37 | WP_006336173.1 | -
Coproporphyrinogen oxidase (O2 required) | Coproporphyrinogen III + 2 H+ + O2 => 2 CO2 + 2 H2O + Protoporphyrinogen IX | cytosol | 1.3.3.3 | WP_083877250.1 | -
Protoporphyrinogen oxidase (aerobic) | 1.5 O2 + Protoporphyrinogen IX => 3 H2O + Protoporphyrin | cytosol | 1.3.3.4 | WP_006329908.1 or WP_006336172.1 or WP_006338020.1 | -
Ferrochelatase | Fe2+ + Protoporphyrin => 2 H+ + Protoheme | cytosol | 4.99.1.1 | WP_006338829.1 | -
Protoporphyrinogen oxidase (anaerobic) | 3 Fumarate + Protoporphyrinogen IX => Protoporphyrin + 3 Succinate | cytosol | 1.3.3.4 | WP_006338020.1 | -
O-Phospho-4-hydroxy-L-threonine:2-oxoglutarate aminotransferase | L-Glutamate + 2-Oxo-3-hydroxy-4-phosphobutanoate <=> 2-Oxoglutarate + O-Phospho-4-hydroxy-L-threonine | cytosol | 2.6.1.52 | WP_006331046.1 | -
4-Hydroxy-L-threonine synthase | H2O + O-Phospho-4-hydroxy-L-threonine => 4-Hydroxy-L-threonine + Phosphate | cytosol | 4.2.3.1 | WP_006329917.1 | -
4-Hydroxy-L-threonine kinase | 4-Hydroxy-L-threonine + ATP => ADP + H+ + O-Phospho-4-hydroxy-L-threonine | cytosol | 2.7.1 | - | -
S-adenosylmethione:2-demthylmenaquinole methyltransferase (menaquinone 8) | 2-Demethylmenaquinol 8 + S-Adenosyl-L-methionine => S-Adenosyl-L-homocysteine + H+ + Menaquinol 8 | cytosol | 2.1.1.163 | WP_006331021.1 or WP_006336197.1 or WP_006336225.1 or WP_083877246.1 | -
Aspartate 1-decarboxylase | L-Aspartate + H+ => Beta-Alanine + CO2 | cytosol | 4.1.1.15 | WP_006331387.1 or WP_006336068.1 | -
Pantothenate synthase | Beta-Alanine + ATP + (R)-Pantoate => AMP + H+ + (R)-Pantothenate + Diphosphate | cytosol | 6.3.2.1 | WP_006331388.1 | -
Pantothenate kinase | ATP + (R)-Pantothenate => D-4'-Phosphopantothenate + ADP + H+ | cytosol | 2.7.1.33 | WP_006331386.1 or WP_006332239.1 | -
Phosphopantothenate-cysteine ligase | D-4'-Phosphopantothenate + CTP + L-Cysteine => N-((R)-4-Phosphopantothenoyl)-L-cysteine + CMP + H+ + Diphosphate | cytosol | 6.3.2.5 | WP_006333027.1 | -
Phosphopantothenoylcysteine decarboxylase | N-((R)-4-Phosphopantothenoyl)-L-cysteine + H+ => CO2 + Pantetheine 4'-phosphate | cytosol | 4.1.1.36 | WP_006333027.1 | -
Pantetheine-phosphate adenylyltransferase | ATP + H+ + Pantetheine 4'-phosphate => Dephospho-CoA + Diphosphate | cytosol | 2.7.7.3 | WP_006330196.1 | -
Dephospho-CoA kinase | ATP + Dephospho-CoA => ADP + CoA + H+ | cytosol | 2.7.1.24 | WP_083877361.1 | -
L-aspartate oxidase | L-Aspartate + Fumarate => H+ + Iminoaspartate + Succinate | cytosol | 1.5.99 | WP_083877466.1 | -
Quinolinate synthase | Dihydroxyacetone phosphate + Iminoaspartate => 2 H2O + Phosphate + Quinolinate | cytosol | 2.5.1.72 | WP_040532592.1 | -
Nicotinate-nucleotide diphosphorylase (carboxylating) | 2 H+ + 5-Phospho-alpha-D-ribose 1-diphosphate + Quinolinate => CO2 + Nicotinate D-ribonucleotide + Diphosphate | cytosol | 2.4.2.19 | WP_040532580.1 | -
L-aspartate oxidase | L-Aspartate + O2 => H+ + Hydrogen peroxide + Iminoaspartate | cytosol | 1.4.3.16 | WP_006336801.1 | -
Biotin synthase (ala-L producing) | L-Cysteine + Dethiobiotin => L-Alanine + Biotin + 2 H+ | cytosol | - | WP_006332274.1 | -
Biotin synthase | Dethiobiotin + 2 Sulfur <=> Biotin + Hydrogen sulfide | cytosol | 2.8.1.6 | WP_006332274.1 | -
Cobinamide adenyltransferase | ATP + Cobinamide + H+ <=> Adenosyl cobinamide + Inorganic triphosphate | cytosol | 2.5.1.17 | WP_006330496.1 | -
Cob(I)alamin adenosyltransferase | ATP + Cob(I)alamin + H+ <=> Adenosylcobalamin + Inorganic triphosphate | cytosol | 2.5.1.17 | WP_006330496.1 | -
Cobinamide adenyltransferase | ATP + Cobinamide + H2O => Adenosyl cobinamide + Phosphate + Diphosphate | cytosol | - | - | -
Cob(I)alamin adenosyltransferase | ATP + Cob(I)alamin + H2O => Adenosylcobalamin + Phosphate + Diphosphate | cytosol | 2.5.1.17 | - | -
Cyclic pyranopterin monophosphate synthase | GTP + H2O => Cyclic pyranopterin monophosphate + Diphosphate | cytosol | 4.1.99.18 | (WP_006330367.1 and WP_006330372.1) or (WP_006330367.1 and WP_006332457.1) | -
Molybdopterin synthase | Cyclic pyranopterin monophosphate + Cu2+ + 2 MoaD Protein with thiocarboxylate => 5 H+ + 2 MoaD Protein with carboxylate + Molybdopterin | cytosol | - | - | -
Molybdopterin synthase sulfurylase | ATP + H+ + MoaD Protein with carboxylate => MoaD Protein with bound AMP + Diphosphate | cytosol | - | WP_006335698.1 | -
MoaD sulfuration (nadh, assumed) | IscS with bound sulfur + MoaD Protein with bound AMP + NADH => AMP + IscS sulfur acceptor protein + MoaD Protein with thiocarboxylate + NAD+ | cytosol | - | - | -
ISC Cysteine desulfuration | L-Cysteine + IscS sulfur acceptor protein => L-Alanine + IscS with bound sulfur | cytosol | - | WP_006339132.1 | -
Molybdopterin adenylyltransferase | ATP + H+ + Molybdopterin => Adenylated molybdopterin + Diphosphate | cytosol | 2.7.7.75 | WP_083877176.1 | -
Bis-molybdenum cofactor synthase | Molybdenum cofactor + Adenylated molybdopterin => AMP + Bis-molybdenum cofactor + Cu2+ | cytosol | - | WP_040529569.1 | -
Bis-molybdopterin guanine dinucleotide synthase (single GDP) | Bis-molybdenum cofactor + GTP + H+ => Bis-molybdopterin mono-guanine dinucleotide + Diphosphate | cytosol | - | WP_040533699.1 | -
Bis-molybdopterin guanine dinucleotide synthase | Bis-molybdopterin mono-guanine dinucleotide + GTP + H+ => Bis-molybdopterin guanine dinucleotide + Diphosphate | cytosol | - | WP_040533699.1 | -
Molybdenum cofactor synthase | 2 H+ + Molybdate + Adenylated molybdopterin => AMP + Cu2+ + H2O + Molybdenum cofactor | cytosol | - | WP_040529569.1 | -
3,4-Dihydroxy-2-butanone-4-phosphate synthase | D-Ribulose 5-phosphate => 3,4-dihydroxy-2-butanone 4-phosphate + Formate + H+ | cytosol | 4.1.99.12 | WP_006331404.1 or WP_006332787.1 | -
Riboflavin synthase | 4-(1-D-Ribitylamino)-5-aminouracil + 3,4-dihydroxy-2-butanone 4-phosphate => 6,7-Dimethyl-8-(1-D-ribityl)lumazine + 2 H2O + Phosphate | cytosol | 2.5.1.78 | WP_006332891.1 and WP_006332898.1 | -
Riboflavin synthase | 2 6,7-Dimethyl-8-(1-D-ribityl)lumazine => 4-(1-D-Ribitylamino)-5-aminouracil + Riboflavin | cytosol | 2.5.1.9 | WP_006332891.1 and WP_006332898.1 | -
Riboflavin kinase | ATP + Riboflavin => ADP + FMN + H+ | cytosol | 2.7.1.26 | WP_083877368.1 or WP_085948719.1 | -
FMN adenylyltransferase | ATP + FMN + H+ => FAD + Diphosphate | cytosol | 2.7.7.2 | WP_083877368.1 | -
FMN reductase | FMN + H+ + NADH => Reduced FMN + NAD+ | cytosol | 1.5.1.42 | WP_006333755.1 or WP_006338030.1 | -
FMN reductase | FMN + H+ + NADPH => Reduced FMN + NADP+ | cytosol | 1.5.1.39 | WP_006338030.1 | -
Erythrose 4-phosphate dehydrogenase | D-Erythrose 4-phosphate + H2O + NAD+ <=> 4-Phospho-D-erythronate + 2 H+ + NADH | cytosol | 1.2.1.72 | - | -
Erythronate 4-phosphate (4per) dehydrogenase | 4-Phospho-D-erythronate + NAD+ <=> H+ + NADH + 2-Oxo-3-hydroxy-4-phosphobutanoate | cytosol | 1.1.1.290 | WP_006339375.1 | -
GDP diphosphokinase | ATP + GDP => AMP + H+ + Guanosine 3',5'-bis(diphosphate) | cytosol | 2.7.6.5 | - | -
Guanosine-3',5'-bis(diphosphate) 3'-diphosphatase | H2O + Guanosine 3',5'-bis(diphosphate) => GDP + Diphosphate | cytosol | 3.1.7.2 | WP_006339598.1 | -
Glutathione oxidoreductase | Oxidized glutathione + H+ + NADPH <=> 2 Reduced glutathione + NADP+ | cytosol | 1.8.1.7 | WP_006330501.1 | -
Formaldehyde glutathione ligase (spontaneous) | Formaldehyde + Reduced glutathione <=> Hydroxymethylglutathione | cytosol | 4.4.1.22 | none (spontaneous) | -
Formaldehyde dehydrogenase | Hydroxymethylglutathione + NAD+ <=> S-Formylglutathione + H+ + NADH | cytosol | 1.1.1, 1.1.1.284 | WP_006334582.1 | -
S-Formylglutathione hydralase | S-Formylglutathione + H2O => Formate + Reduced glutathione + H+ | cytosol | 3.1.2.12 | WP_006335765.1 or WP_006338050.1 or WP_083877282.1 | -
GTP cyclohydrolase I | GTP + H2O => 2-Amino-4-hydroxy-6-(erythro-1,2,3-trihydroxypropyl)dihydropteridine triphosphate + Formate + H+ | cytosol | 3.5.4.16 | - | -
Dihydroneopterin triphosphate pyrophosphatase | 2-Amino-4-hydroxy-6-(erythro-1,2,3-trihydroxypropyl)dihydropteridine triphosphate + H2O => Dihydroneopterin monophosphate + H+ + Diphosphate | cytosol | 3.6.1.67 | WP_006334348.1 or WP_006339580.1 or WP_083877414.1 | -
Dihydroneopterin monophosphate dephosphorylase | Dihydroneopterin monophosphate + H2O => Dihydroneopterin + Phosphate | cytosol | 3.6.1.- | WP_006339401.1 or WP_006339580.1 | -
Dihydroneopterin aldolase reversible | Dihydroneopterin <=> 6-hydroxymethyl dihydropterin + Glycolaldehyde | cytosol | 4.1.2.25 | WP_006331393.1 | -
6-hydroxymethyl-dihydropterin pyrophosphokinase | 6-hydroxymethyl dihydropterin + ATP => 6-hydroxymethyl-dihydropterin pyrophosphate + AMP + H+ | cytosol | 2.7.6.3 | - | -
GTP cyclohydrolase II (25drapp) | GTP + 3 H2O => 2,5-Diamino-6-(ribosylamino)-4-(3H)-pyrimidinone 5'-phosphate + Formate + 2 H+ + Diphosphate | cytosol | 3.5.4.25 | - | -
Diaminohydroxyphosphoribosylaminopryrimidine deaminase (25drapp) | 2,5-Diamino-6-(ribosylamino)-4-(3H)-pyrimidinone 5'-phosphate + H+ + H2O => 5-Amino-6-(5'-phosphoribosylamino)uracil + Ammonium | cytosol | 3.5.4.26 | WP_006332900.1 | -
5-amino-6-(5-phosphoribosylamino)uracil reductase | 5-Amino-6-(5'-phosphoribosylamino)uracil + H+ + NADPH => 5-Amino-6-(5'-phosphoribitylamino)uracil + NADP+ | cytosol | 1.1.1.193 | WP_006331072.1 | -
Pyrimidine phosphatase | 5-Amino-6-(5'-phosphoribitylamino)uracil + H2O => 4-(1-D-Ribitylamino)-5-aminouracil + Phosphate | cytosol | 3.1.3.- | - | -
Hydroxymethylpyrimidine kinase (ATP) | 4-Amino-5-hydroxymethyl-2-methylpyrimidine + ATP => 4-Amino-2-methyl-5-phosphomethylpyrimidine + ADP + H+ | cytosol | 2.7.1.49 | WP_051999004.1 | -
Phosphomethylpyrimidine kinase | 4-Amino-2-methyl-5-phosphomethylpyrimidine + ATP => 2-Methyl-4-amino-5-hydroxymethylpyrimidine diphosphate + ADP | cytosol | 2.7.4.7 | WP_051999004.1 | -
Isochorismate synthase | Chorismate <=> Isochorismate | cytosol | 5.4.4.2 | WP_006329071.1 | -
Isochorismatase | H2O + Isochorismate => 2,3-Dihydro-2,3-dihydroxybenzoate + Pyruvate | cytosol | 3.3.2.1 | - | -
2,3-dihydro-2,3-dihydroxybenzoate dehydrogenase | 2,3-Dihydro-2,3-dihydroxybenzoate + NAD+ <=> 2,3-Dihydroxybenzoate + H+ + NADH | cytosol | 1.3.1.28 | WP_006336659.1 | -
2,3-dihydroxybenzoate adenylate synthase | 2,3-Dihydroxybenzoate + ATP + H+ => (2,3-Dihydroxybenzoyl)adenylate + Diphosphate | cytosol | 2.7.7.58 | WP_006333882.1 | -
Enterochelin synthase | 3 (2,3-Dihydroxybenzoyl)adenylate + 3 L-seryl-AMP => 6 AMP + Enterochelin + 9 H+ | cytosol | - | WP_006332300.1 or WP_006335884.1 | -
Enterochelin synthase | 3 (2,3-Dihydroxybenzoyl)adenylate + 3 L-seryl-AMP => 6 AMP + Enterochelin + 6 H+ | cytosol | - | WP_006335884.1 | -
3-methyl-2-oxobutanoate hydroxymethyltransferase | 3-Methyl-2-oxobutanoate + H2O + 5,10-Methylenetetrahydrofolate => 2-Dehydropantoate + 5,6,7,8-Tetrahydrofolate | cytosol | 2.1.2.11 | WP_006329125.1 | -
2-dehydropantoate 2-reductase | 2-Dehydropantoate + H+ + NADPH => NADP+ + (R)-Pantoate | cytosol | 1.1.1.169 | WP_006339338.1 | -
NAD diphosphatase | H2O + NAD+ => AMP + 2 H+ + NMN | cytosol | 3.6.1.9 | WP_051999109.1 | -
NMN nucleosidase | H2O + NMN => H+ + Nicotinamide + Alpha-D-Ribose 5-phosphate | cytosol | 3.2.2.14 | - | -
Nicotinamidase | H2O + Nicotinamide => Nicotinate + Ammonium | cytosol | 3.5.1.19 | WP_006332673.1 or WP_006332825.1 | -
Nicotinic acid mononucleotide pyrophosphorylase | ATP + H2O + Nicotinate + 5-Phospho-alpha-D-ribose 1-diphosphate => ADP + Nicotinate D-ribonucleotide + Phosphate + Diphosphate | cytosol | 6.3.4.21 | WP_006332824.1 | -
NAD kinase | ATP + NAD+ => ADP + H+ + NADP+ | cytosol | 2.7.1.23 | WP_040529527.1 | -
Ribosylnicotinamide kinase | ATP + N Ribosylnicotinamide C11H15N2O5 => ADP + H+ + NMN | cytosol | 2.7.1.22 | WP_006332317.1 | -
(L-seryl)adenylate synthase | ATP + H+ + L-Serine <=> Diphosphate + L-seryl-AMP | cytosol | - | WP_006336145.1 | -

Genes: WP_006329917.1, WP_040530745.1, WP_006335236.1, WP_006336370.1, WP_006329905.1, WP_006331021.1, WP_006336197.1, WP_006336225.1, WP_083877246.1, WP_006331072.1, WP_006331387.1, WP_006336068.1, WP_083877466.1, WP_006336801.1, WP_040529569.1, WP_040533699.1, WP_006332274.1, WP_006330496.1, WP_006329553.1, WP_006330367.1, WP_006330372.1, WP_006332457.1, WP_083877250.1, WP_006331404.1, WP_006332787.1, WP_006336659.1, WP_006333882.1, WP_006335932.1, WP_040533706.1, WP_083877425.1, WP_006334275.1, WP_006332165.1, WP_006331393.1, WP_006332900.1, WP_006334329.1, WP_040530448.1, WP_085948737.1, WP_006338530.1, WP_006332192.1, WP_006335831.1, WP_006339401.1, WP_006339580.1, WP_006334348.1, WP_083877414.1, WP_083877361.1, WP_006339338.1, WP_006331351.1, WP_051999005.1, WP_006332300.1, WP_006335884.1, WP_006334582.1, WP_006338829.1, WP_083877368.1, WP_006333755.1, WP_006338030.1, WP_040532439.1, WP_006338396.1, WP_006329967.1, WP_006332242.1, WP_006330501.1, WP_040533576.1, WP_051999004.1, WP_006336947.1, WP_006329071.1, WP_006339132.1, WP_051999093.1, WP_006336152.1, WP_040530429.1, WP_006338355.1, WP_006338349.1, WP_006329125.1, WP_083877176.1, WP_006335698.1, WP_051999109.1, WP_040529527.1, WP_006332824.1, WP_006332673.1, WP_006332825.1, WP_040532580.1, WP_006331014.1, WP_006337924.1, WP_006331031.1, WP_006331046.1, WP_006331022.1, WP_006331388.1, WP_006332175.1, WP_006334915.1, WP_051998762.1, WP_006339375.1, WP_006331386.1, WP_006332239.1, WP_006338399.1, WP_006333027.1, WP_006339598.1, WP_006329908.1, WP_006336172.1, WP_006338020.1, WP_006330196.1, WP_006336492.1, WP_040532592.1, WP_085948719.1, WP_006332891.1, WP_006332898.1, WP_006332317.1, WP_006336145.1, WP_006335765.1, WP_006338050.1, WP_083877282.1, WP_006330491.1, WP_006338479.1, WP_040532281.1, WP_006332480.1, WP_006331263.1, WP_085948690.1, WP_006335033.1, WP_006336858.1, WP_006331269.1, WP_006330108.1, WP_040533526.1, WP_006336173.1